EMBL GEMs Aequorivita viscosa CGMCC 1 11023: Purine and Pyrimidine Biosynthesis
Organism: Aequorivita viscosa CGMCC 1 11023
22 reactions and 20 genes.
The model file names no subsystems; reactions are grouped by the subsystem or pathway that their identifiers have in BiGG, VMH, KEGG or MetaCyc, so a group may be only a fragment of its pathway.

1. Adenylosuccinate synthase (ADSS), EC 6.3.4.4
   L-Aspartate + GTP + IMP -> N6-(1,2-Dicarboxyethyl)-AMP + GDP + 2 H+ + Phosphate  (cytosol)
   Genes: WP_073218729.1

2. Adenylsuccinate lyase (ADSL1r), EC 4.3.2.2
   N6-(1,2-Dicarboxyethyl)-AMP <-> AMP + Fumarate  (cytosol)
   Genes: WP_073219082.1

3. Adenylosuccinate lyase (ADSL2r), EC 4.3.2.2
   (S)-2-[5-Amino-1-(5-phospho-D-ribosyl)imidazole-4-carboxamido]succinate <-> 5-Amino-1-(5-Phospho-D-ribosyl)imidazole-4-carboxamide + Fumarate  (cytosol)
   Genes: WP_073219082.1

4. Phosphoribosylaminoimidazolecarboxamide formyltransferase (AICART), EC 2.1.2.3
   10-Formyltetrahydrofolate + 5-Amino-1-(5-Phospho-D-ribosyl)imidazole-4-carboxamide <-> 5-Formamido-1-(5-phospho-D-ribosyl)imidazole-4-carboxamide + 5,6,7,8-Tetrahydrofolate  (cytosol)
   Genes: WP_073219557.1

5. IMP cyclohydrolase (IMPC), EC 3.5.4.10
   H2O + IMP <-> 5-Formamido-1-(5-phospho-D-ribosyl)imidazole-4-carboxamide  (cytosol)
   Genes: WP_073219557.1

6. Phosphoribosylglycinamide formyltransferase (GARFT), EC 2.1.2.2
   10-Formyltetrahydrofolate + N1-(5-Phospho-D-ribosyl)glycinamide <-> N2-Formyl-N1-(5-phospho-D-ribosyl)glycinamide + H+ + 5,6,7,8-Tetrahydrofolate  (cytosol)
   Genes: WP_073222156.1

7. Phosphoribosylformylglycinamidine synthase (PRFGS), EC 6.3.5.3
   ATP + N2-Formyl-N1-(5-phospho-D-ribosyl)glycinamide + L-Glutamine + H2O -> ADP + 2-(Formamido)-N1-(5-phospho-D-ribosyl)acetamidine + L-Glutamate + H+ + Phosphate  (cytosol)
   Genes: WP_073219043.1

8. Phosphoribosylaminoimidazole synthase (PRAIS), EC 6.3.3.1
   ATP + 2-(Formamido)-N1-(5-phospho-D-ribosyl)acetamidine -> ADP + 5-amino-1-(5-phospho-D-ribosyl)imidazole + 2 H+ + Phosphate  (cytosol)
   Genes: WP_073214887.1 or WP_073222248.1

9. Aspartate carbamoyltransferase (ASPCT), EC 2.1.3.2
   L-Aspartate + Carbamoyl phosphate -> N-Carbamoyl-L-aspartate + H+ + Phosphate  (cytosol)
   Genes: WP_073218262.1

10. Dihydroorotase (DHORTS), EC 3.5.2.3
   (S)-Dihydroorotate + H2O <-> N-Carbamoyl-L-aspartate + H+  (cytosol)
   Genes: WP_073217234.1 or WP_073220837.1

11. CTP synthase (glutamine) (CTPS2), EC 6.3.4.2
   ATP + L-Glutamine + H2O + UTP -> ADP + CTP + L-Glutamate + 2 H+ + Phosphate  (cytosol)
   Genes: WP_073218584.1

12. Dihydoorotic acid dehydrogenase (quinone8) (DHORD2)
   (S)-Dihydroorotate + Ubiquinone-8 -> Orotate + Ubiquinol-8  (cytosol)
   Genes: WP_073219001.1

13. Orotate phosphoribosyltransferase (ORPT), EC 2.4.2.10
   Orotidine 5'-phosphate + Diphosphate <-> Orotate + 5-Phospho-alpha-D-ribose 1-diphosphate  (cytosol)
   Genes: WP_073218116.1

14. Glutamine phosphoribosyldiphosphate amidotransferase (GLUPRT), EC 2.4.2.14
   L-Glutamine + H2O + 5-Phospho-alpha-D-ribose 1-diphosphate -> L-Glutamate + Diphosphate + 5-Phospho-beta-D-ribosylamine  (cytosol)
   Genes: WP_073222145.1

15. Phosphoribosylglycinamide synthase (PRAGSr), EC 6.3.4.13
   ATP + Glycine + 5-Phospho-beta-D-ribosylamine <-> ADP + N1-(5-Phospho-D-ribosyl)glycinamide + H+ + Phosphate  (cytosol)
   Genes: WP_073214887.1

16. Dihydroorotic acid (menaquinone-8) (DHORD5)
   (S)-Dihydroorotate + Menaquinone 8 -> Menaquinol 8 + Orotate  (cytosol)
   Genes: WP_073219001.1

17. IMP dehydrogenase (IMPD), EC 1.1.1.205
   H2O + IMP + NAD+ -> H+ + NADH + Xanthosine 5'-phosphate  (cytosol)
   Genes: WP_073218987.1 or WP_073222007.1

18. GMP synthase (GMPS), EC 6.3.5.2
   ATP + Ammonium + Xanthosine 5'-phosphate -> AMP + GMP + 2 H+ + Diphosphate  (cytosol)
   Genes: WP_073214174.1

19. Guanylate kinase  GMPdATP (GK2), EC 2.7.4.8
   DATP + GMP <-> DADP + GDP  (cytosol)
   Genes: WP_073215699.1

20. GMP synthase (GMPS2), EC 6.3.5.2
   ATP + L-Glutamine + H2O + Xanthosine 5'-phosphate -> AMP + L-Glutamate + GMP + 2 H+ + Diphosphate  (cytosol)
   Genes: WP_073214174.1

21. Orotidine-5'-phosphate decarboxylase (OMPDC), EC 4.1.1.23
   H+ + Orotidine 5'-phosphate -> CO2 + UMP  (cytosol)
   Genes: WP_073217139.1

22. Phosphoribosylaminoimidazolesuccinocarboxamide synthase (PRASCSi), EC 6.3.2.6
   5-amino-1-(5-phospho-D-ribosyl)imidazole-4-carboxylate + L-Aspartate + ATP -> (S)-2-[5-Amino-1-(5-phospho-D-ribosyl)imidazole-4-carboxamido]succinate + ADP + H+ + Phosphate  (cytosol)
   Genes: WP_073217720.1